Lysine metabolism in Stenotrophomonas maltophilia Ab55555
Subsystem of AGORA2 Stenotrophomonas maltophilia Ab55555, a genome-scale metabolic model of Stenotrophomonas maltophilia Ab55555, version 2.01. It holds 16 reactions and 19 genes.

1. Lysine biosynthesis AAA pathway 2/AcetylCoA to Lysine (ACCOALYS2)
   N2-Acetyl-L-aminoadipyl-delta-phosphate + NADPH → N2-Acetyl-L-aminoadipate semialdehyde + NADP+ + phosphate  (cytosol)
   Genes: K7574_RS14520 [WP_005410484.1] or A1OC_RS06370
   MetaNetX MNXR22677

2. Acetyl-L,L-diaminopimelate aminotransferase (ACEDIPIT), EC 2.6.1.-
   2-Oxoglutarate + N6-Acetyl-LL-2,6-diaminoheptanedioate ⇌ N Acetyl L 2 amino 6 oxopimelate + L-glutamate  (cytosol)
   Genes: 1183154.3.3946.peg
   MetaNetX MNXR36038

3. succinyldiaminopimelate transaminase (SDPTA), EC 2.6.1.17
   2-Oxoglutarate + N-Succinyl-LL-2,6-diaminoheptanedioate ⇌ L-glutamate + N-Succinyl-2-L-amino-6-oxoheptanedioate  (cytosol)
   Genes: 1183154.3.3551_8.peg
   MetaNetX MNXR32377

4. N2-(D-1-carboxylethyl)-L-lysine:NADP+ oxidoreductase (L-lysine-forming) (CELYSOR)
   H2O + Lysopine + NADP+ ⇌ H+ + L-lysine + NADPH + Pyruvate  (cytosol)
   Genes: proC [WP_005408367.1] or A1OC_RS17030

5. Lysine 2,3-aminomutase (EC 5.4.3.2) (LYSAM)
   L-lysine ⇌ (3S)-3,6-Diaminohexanoate  (cytosol)
   Genes: A1OC_RS06890
   MetaNetX MNXR3345

6. lysine decarboxylase (LYSDC), EC 4.1.1.18
   H+ + L-lysine → 1,5-Diaminopentane + CO2  (cytosol)
   Genes: WP_005411370.1 or A1OC_RS08465
   MetaNetX MNXR3346

7. Lysine racemase (LYSR)
   L-lysine ⇌ D-lysine  (cytosol)
   Genes: A1OC_RS05755

8. 4-hydroxy-tetrahydrodipicolinate synthase (4HTHDS)
   L-Aspartate 4-semialdehyde + Pyruvate ⇌ 4-hydroxy-tetrahydrodipicolinate + H2O + H+  (cytosol)
   Genes: 1183154.3.1710.peg

9. 4-hydroxy-tetrahydrodipicolinate reductase (4HTHDR)
   4-hydroxy-tetrahydrodipicolinate + H+ + NADH ⇌ H2O + NAD+ + 2,3,4,5-Tetrahydrodipicolinate  (cytosol)
   Genes: 1183154.3.2101.peg

10. tetrahydrodipicolinate succinylase (THDPS), EC 2.3.1.117
   H2O + Succinyl-CoA + 2,3,4,5-Tetrahydrodipicolinate → CoA + N-Succinyl-2-L-amino-6-oxoheptanedioate  (cytosol)
   Genes: 1183154.3.1338.peg
   MetaNetX MNXR5036

11. N-acetyl-L,L-diaminopimelate deacetylase (DAPDA), EC 3.5.1.47
   H2O + N6-Acetyl-LL-2,6-diaminoheptanedioate ⇌ LL-2,6-Diaminoheptanedioate + Acetate  (cytosol)
   Genes: 1183154.3.3747_17.peg
   MetaNetX MNXR6536

12. diaminopimelate epimerase (DAPE), EC 5.1.1.7
   LL-2,6-Diaminoheptanedioate ⇌ meso-2,6-Diaminoheptanedioate  (cytosol)
   Genes: dapF [WP_005411096.1] or A1OC_RS03345
   MetaNetX MNXR1432

13. diaminopimelate decarboxylase (DAPDC), EC 4.1.1.20
   meso-2,6-Diaminoheptanedioate + H+ → CO2 + L-lysine  (cytosol)
   Genes: 1183154.3.1934_22.peg
   MetaNetX MNXR1430

14. HMR 6975 (HMR_6975), EC 2.1.1.43
   S-Adenosyl-L-methionine + Peptidyl-L-lysine → Protein N6-Methyl-L-Lysine + S-Adenosyl-L-homocysteine  (cytosol)
   Genes: A1OC_RS06905
   Rhea 51739; KEGG R03875

15. S-Adenosyl-L-Methionine:Cytochrome-C-L-Lysine N6-Methyltransferase (HMR_6976), EC 2.1.1.43
   Protein N6-Methyl-L-Lysine + S-Adenosyl-L-methionine → Protein N6,N6-dimethyl-L-lysine + S-Adenosyl-L-homocysteine  (cytosol)
   Genes: A1OC_RS06905
   Rhea 54199; KEGG R04866

16. succinyl-diaminopimelate desuccinylase (SDPDS), EC 3.5.1.18
   H2O + N-Succinyl-LL-2,6-diaminoheptanedioate → LL-2,6-Diaminoheptanedioate + Succinate  (cytosol)
   Genes: 1183154.3.1340.peg
   MetaNetX MNXR4792